Organism: Rattus norvegicus

Function
Regulatory subunit of the cAMP-dependent protein kinases involved in cAMP signaling in cells.

Enzyme or complex: cAMP-dependent protein kinase type I-alpha regulatory subunit (Prkar1a, UniProt P09456)